# Redox homeostasis > glutathione-based redox regulation > glutathione biosynthesis > gamma-glutamyl:cysteine ligase

Organism: Lotus japonicus
Source: MapMan bin assignment (MapMan store resource 543)

Genes assigned to this bin (2):
- lotjagi2g1v0434100
- lotjagi4g1v0425600

Identifier: 10.3.1.1
Parent bin: Redox homeostasis > glutathione-based redox regulation > glutathione biosynthesis
